Oxidative phosphorylation in Simulium reptans

Class: Energy metabolism. Proteins placed by automatic annotation (unreviewed entries).

Member: cytochrome-c oxidase (EC 7.1.1.9). Genes: COI (B2KPJ4)
  4 Fe(II)-[cytochrome c] + O2 + 8 H(+)(in) = 4 Fe(III)-[cytochrome c] + 2 H2O + 4 H(+)(out) [RHEA:11436]
